Heme O biosynthesis in Nitrosospira briensis

Class: Porphyrin-containing compound metabolism. Proteins placed by automatic annotation (unreviewed entries).

Sub-pathway: heme O from protoheme
Step 1 of 1: heme o synthase (EC 2.5.1.141). Genes: ctaB (SAMN05216386_2988, A0A1I5FFM4)
  heme b + (2E,6E)-farnesyl diphosphate + H2O = Fe(II)-heme o + diphosphate [RHEA:28070]
